Organism: Plasmodium inui San Antonio 1. Proteins placed by automatic annotation (unreviewed entries).

Member: triose-phosphate isomerase (EC 5.3.1.1). Genes: C922_02058 (W7A2A3), C922_00389 (W7AVV4)
  D-glyceraldehyde 3-phosphate = dihydroxyacetone phosphate [RHEA:18585]
Member: phosphoenolpyruvate carboxykinase (ATP) (EC 4.1.1.49). Genes: C922_01914 (W7A7U6)
  oxaloacetate + ATP = phosphoenolpyruvate + ADP + CO2 [RHEA:18617]

Pathway: gluconeogenesis (carbohydrate biosynthesis) in Plasmodium inui San Antonio 1.
